Glycolysis / Gluconeogenesis - Paraburkholderia hospita
KEGG pathway phs00010
Organism: Paraburkholderia hospita (Prokaryotes > Bacteria > Betaproteobacteria > Paraburkholderia)
Derived from the reference map by orthology, which does not show that the pathway is active here.
Class: Metabolism > Carbohydrate metabolism

Glycolysis is the process of converting glucose into pyruvate and generating small amounts of ATP (energy) and NADH (reducing power). It is a central pathway that produces important precursor metabolites: six-carbon compounds of glucose-6P and fructose-6P and three-carbon compounds of glycerone-P, glyceraldehyde-3P, glycerate-3P, phosphoenolpyruvate, and pyruvate. Acetyl-CoA, another important precursor metabolite, is produced by oxidative decarboxylation of pyruvate. When the enzyme genes of this pathway are examined in completely sequenced genomes, the reaction steps of three-carbon compounds from glycerone-P to pyruvate form a conserved core module, which is found in almost all organisms and which sometimes contains operon structures in bacterial genomes. Gluconeogenesis is a synthesis pathway of glucose from noncarbohydrate precursors. It is essentially a reversal of glycolysis with minor variations of alternative paths.

[Gluconeogenesis, oxaloacetate => fructose-6P (module M00003, complete in this genome)]
Step 1: Oxaloacetate => Phosphoenolpyruvate. GTP + Oxaloacetate <=> GDP + Phosphoenolpyruvate + CO2 (R00431, EC 4.1.1.32). Catalysed by phosphoenolpyruvate carboxykinase (GTP): C2L64_00130. Alternatively: ITP + Oxaloacetate <=> IDP + Phosphoenolpyruvate + CO2 (R00726, EC 4.1.1.32). Catalysed by phosphoenolpyruvate carboxykinase (GTP): C2L64_00130.
Step 2: Phosphoenolpyruvate <=> 2-Phospho-D-glycerate. 2-Phospho-D-glycerate <=> Phosphoenolpyruvate + H2O (R00658, EC 4.2.1.11). Catalysed by enolase 1/2/3: C2L64_07785, C2L64_06030.
Step 3: 2-Phospho-D-glycerate <=> 3-Phospho-D-glycerate (R01518, EC 5.4.2.11). Catalysed by 2,3-bisphosphoglycerate-dependent phosphoglycerate mutase: C2L64_01510; 2,3-bisphosphoglycerate-dependent phosphoglycerate mutase: C2L64_15310.
Step 4: 3-Phospho-D-glycerate <=> 3-Phospho-D-glyceroyl phosphate. ATP + 3-Phospho-D-glycerate <=> ADP + 3-Phospho-D-glyceroyl phosphate (R01512, EC 2.7.2.3). Catalysed by phosphoglycerate kinase: pgk (C2L64_02540).
Step 5: 3-Phospho-D-glyceroyl phosphate <=> D-Glyceraldehyde 3-phosphate. D-Glyceraldehyde 3-phosphate + Orthophosphate + NAD+ <=> 3-Phospho-D-glyceroyl phosphate + NADH + H+ (R01061, EC 1.2.1.12). Catalysed by glyceraldehyde 3-phosphate dehydrogenase (phosphorylating): gap (C2L64_15515).
Step 6: D-Glyceraldehyde 3-phosphate <=> Glycerone phosphate (R01015, EC 5.3.1.1). Catalysed by triosephosphate isomerase (TIM): C2L64_11465.
Step 7: Glycerone phosphate + D-Glyceraldehyde 3-phosphate <=> D-Fructose 1,6-bisphosphate. D-Fructose 1,6-bisphosphate <=> Glycerone phosphate + D-Glyceraldehyde 3-phosphate (R01068, EC 4.1.2.13). Catalysed by fructose-bisphosphate aldolase, class I: C2L64_22310; fructose-bisphosphate aldolase, class II: C2L64_02550.
Step 8: D-Fructose 1,6-bisphosphate => D-Fructose 6-phosphate. D-Fructose 1,6-bisphosphate + H2O <=> D-Fructose 6-phosphate + Orthophosphate (R00762, EC 3.1.3.11). Catalysed by fructose-1,6-bisphosphatase I / sedoheptulose-1,7-bisphosphatase: C2L64_38245, C2L64_21840; fructose-1,6-bisphosphatase I: C2L64_03820.

[Pyruvate oxidation, pyruvate => acetyl-CoA (module M00307, complete in this genome)]
Step 1: Pyruvate + Thiamin diphosphate => 2-(alpha-Hydroxyethyl)thiamine diphosphate. Pyruvate + Thiamin diphosphate <=> 2-(alpha-Hydroxyethyl)thiamine diphosphate + CO2 (R00014, EC 1.2.4.1). Catalysed by pyruvate dehydrogenase E1 component: aceE (C2L64_05855), C2L64_10980.
Step 2: 2-(alpha-Hydroxyethyl)thiamine diphosphate + Enzyme N6-(lipoyl)lysine <=> [Dihydrolipoyllysine-residue acetyltransferase] S-acetyldihydrolipoyllysine + Thiamin diphosphate (R03270, EC 1.2.4.1). Catalysed by pyruvate dehydrogenase E1 component: aceE, C2L64_10980.
Step 3: [Dihydrolipoyllysine-residue acetyltransferase] S-acetyldihydrolipoyllysine <=> Acetyl-CoA + Enzyme N6-(dihydrolipoyl)lysine. Acetyl-CoA + Enzyme N6-(dihydrolipoyl)lysine <=> CoA + [Dihydrolipoyllysine-residue acetyltransferase] S-acetyldihydrolipoyllysine (R02569, EC 2.3.1.12). Catalysed by pyruvate dehydrogenase E2 component (dihydrolipoyllysine-residue acetyltransferase): C2L64_21460, aceF (C2L64_05860).
* Alternative to steps 1-3: Pyruvate => Acetyl-CoA. Pyruvate + CoA + NAD+ <=> Acetyl-CoA + CO2 + NADH + H+ (R00209, EC 1.2.1.104). Catalysed by pyruvate dehydrogenase E1 component: aceE, C2L64_10980; dihydrolipoyl dehydrogenase: lpdA (C2L64_05865), lpdA (C2L64_10035), C2L64_25155, lpdA (C2L64_29785); pyruvate dehydrogenase E2 component (dihydrolipoyllysine-residue acetyltransferase): C2L64_21460, aceF.
Step 4: Enzyme N6-(dihydrolipoyl)lysine <=> Enzyme N6-(lipoyl)lysine. Enzyme N6-(dihydrolipoyl)lysine + NAD+ <=> Enzyme N6-(lipoyl)lysine + NADH + H+ (R07618, EC 1.8.1.4). Catalysed by dihydrolipoyl dehydrogenase: lpdA, C2L64_25155.

[Glycolysis (Embden-Meyerhof pathway), glucose => pyruvate (module M00001, partly present)]
Step 1: alpha-D-Glucose => alpha-D-Glucose 6-phosphate. ATP + alpha-D-Glucose <=> ADP + alpha-D-Glucose 6-phosphate (R01786, EC 2.7.1.2). Catalysed by glucokinase: C2L64_03465. Alternatively: Polyphosphate + alpha-D-Glucose <=> Polyphosphate + alpha-D-Glucose 6-phosphate (R02189, EC 2.7.1.63). Catalysed by polyphosphate glucokinase: C2L64_14370.
Step 2: alpha-D-Glucose 6-phosphate <=> D-Fructose 6-phosphate (R13199, EC 5.3.1.9). Catalysed by glucose-6-phosphate isomerase: C2L64_08745.
Step 3: D-Fructose 6-phosphate => D-Fructose 1,6-bisphosphate. Reaction R00756 or R05805. No gene is listed for this step.
Step 4: D-Fructose 1,6-bisphosphate <=> Glycerone phosphate + D-Glyceraldehyde 3-phosphate. Reaction R01068 (C2L64_22310, C2L64_02550), as in step 7 of module M00003.
Step 5: Glycerone phosphate <=> D-Glyceraldehyde 3-phosphate. Reaction R01015 (C2L64_11465), as in step 6 of module M00003.
Step 6: D-Glyceraldehyde 3-phosphate <=> 3-Phospho-D-glyceroyl phosphate. Reaction R01061 (gap), as in step 5 of module M00003.
Step 7: 3-Phospho-D-glyceroyl phosphate <=> 3-Phospho-D-glycerate. Reaction R01512 (pgk), as in step 4 of module M00003.
Step 8: 3-Phospho-D-glycerate <=> 2-Phospho-D-glycerate. Reaction R01518 (C2L64_01510, C2L64_15310), as in step 3 of module M00003.
Step 9: 2-Phospho-D-glycerate <=> Phosphoenolpyruvate. Reaction R00658 (C2L64_07785, C2L64_06030), as in step 2 of module M00003.
Step 10: Phosphoenolpyruvate => Pyruvate. ATP + Pyruvate <=> ADP + Phosphoenolpyruvate (R00200, EC 2.7.1.40). Catalysed by pyruvate kinase: pyk (C2L64_02545).

[Further reactions]
* alpha-D-Glucose <=> beta-D-Glucose (R01602, EC 5.1.3.3). Catalysed by aldose 1-epimerase: C2L64_15580, C2L64_00535, C2L64_14265.
* beta-D-Glucose => beta-D-Glucose 6-phosphate. ATP + beta-D-Glucose <=> ADP + beta-D-Glucose 6-phosphate (R01600, EC 2.7.1.2). Catalysed by glucokinase: C2L64_03465.
* beta-D-Glucose => beta-D-Glucose 6-phosphate. Polyphosphate + beta-D-Glucose <=> Polyphosphate + beta-D-Glucose 6-phosphate (R02187, EC 2.7.1.63). Catalysed by polyphosphate glucokinase: C2L64_14370.
* alpha-D-Glucose 6-phosphate <=> beta-D-Glucose 6-phosphate (R02739, EC 5.3.1.9). Catalysed by glucose-6-phosphate isomerase: C2L64_08745.
* alpha-D-Glucose 6-phosphate <=> beta-D-Fructose 6-phosphate (R02740, EC 5.3.1.9). Catalysed by glucose-6-phosphate isomerase: C2L64_08745.
* Pyruvate <=> Phosphoenolpyruvate. ATP + Pyruvate + H2O <=> AMP + Phosphoenolpyruvate + Orthophosphate (R00199, EC 2.7.9.2). Catalysed by pyruvate, water dikinase: C2L64_06675.
* Acetate => Acetyl-CoA. ATP + Acetate + CoA <=> AMP + Diphosphate + Acetyl-CoA (R00235, EC 6.2.1.1). Catalysed by acetyl-CoA synthetase: C2L64_28080, C2L64_10990, acs (C2L64_11060), acs (C2L64_21175).
* Acetaldehyde <=> Acetate. Acetaldehyde + NAD+ + H2O <=> Acetate + NADH + H+ (R00710, EC 1.2.1.3). Catalysed by aldehyde dehydrogenase (NAD+): C2L64_28275, C2L64_36850, C2L64_36935, C2L64_22095, C2L64_29005, C2L64_12210, C2L64_40195, C2L64_10855, C2L64_06900, C2L64_28370, C2L64_27945.
* Acetaldehyde <=> Acetate. Acetaldehyde + NADP+ + H2O <=> Acetate + NADPH + H+ (R00711, EC 1.2.1.-). Catalysed by aldehyde dehydrogenase: C2L64_00055.
* Ethanol <=> Acetaldehyde. Ethanol + NADP+ <=> Acetaldehyde + NADPH + H+ (R00746, EC 1.1.1.2). Catalysed by alcohol dehydrogenase (NADP+): C2L64_24335; alcohol dehydrogenase (NADP+): C2L64_27235.
* Ethanol <=> Acetaldehyde. Ethanol + NAD+ <=> Acetaldehyde + NADH + H+ (R00754, EC 1.1.1.1). Catalysed by S-(hydroxymethyl)glutathione dehydrogenase / alcohol dehydrogenase: C2L64_02675; alcohol dehydrogenase, propanol-preferring: C2L64_31080, C2L64_40325.
* D-Glucose 1-phosphate => alpha-D-Glucose. D-Glucose 1-phosphate + H2O <=> alpha-D-Glucose + Orthophosphate (R00947, EC 3.1.3.10). Catalysed by glucose-1-phosphatase: C2L64_36795.
* D-Glucose 1-phosphate <=> alpha-D-Glucose 6-phosphate (R00959, EC 5.4.2.2). Catalysed by phosphomannomutase / phosphoglucomutase: C2L64_13535.
* Ethanol <=> Acetaldehyde. Ethanol + 2 Ferricytochrome c <=> 2 Ferrocytochrome c + Acetaldehyde + 2 H+ (R05198, EC 1.1.2.8). Catalysed by alcohol dehydrogenase (cytochrome c): C2L64_33215, C2L64_40155.
* Ethanol => Acetaldehyde. Ethanol + Ubiquinone <=> Acetaldehyde + Ubiquinol (R09479, EC 1.1.5.5). Catalysed by alcohol dehydrogenase (quinone), cytochrome c subunit: C2L64_45745, C2L64_26685.

[Compounds on the reference map, across all species]
Pyruvate; Acetyl-CoA; D-Glucose; Acetate; Oxaloacetate; Thiamin diphosphate; Phosphoenolpyruvate; Acetaldehyde; D-Fructose 6-phosphate; D-Glucose 1-phosphate; Glycerone phosphate; D-Glyceraldehyde 3-phosphate; (S)-Lactate; 3-Phospho-D-glycerate; beta-D-Glucose; 3-Phospho-D-glyceroyl phosphate; alpha-D-Glucose; D-Fructose 1,6-bisphosphate; Ethanol; 2-Phospho-D-glycerate; alpha-D-Glucose 6-phosphate; 2,3-Bisphospho-D-glycerate; beta-D-Glucose 6-phosphate; Salicin; 2-(alpha-Hydroxyethyl)thiamine diphosphate; Arbutin; Arbutin 6-phosphate; Salicin 6-phosphate; Enzyme N6-(lipoyl)lysine; Enzyme N6-(dihydrolipoyl)lysine; [Dihydrolipoyllysine-residue acetyltransferase] S-acetyldihydrolipoyllysine

[Modules complete in this genome]
* Glycolysis, core module involving three-carbon compounds (M00002)
* Gluconeogenesis, oxaloacetate => fructose-6P (M00003)
* Pyruvate oxidation, pyruvate => acetyl-CoA (M00307)

[Related pathways]
* Citrate cycle (TCA cycle); Pentose phosphate pathway; Starch and sucrose metabolism; Pyruvate metabolism; Propanoate metabolism; Carbon fixation in photosynthetic organisms
